One subsystem of EMBL GEMs Thalassospira australica NP3b2, a genome-scale metabolic model of Thalassospira australica NP3b2: 5 reactions and 7 genes.
The model file names no subsystems; reactions are grouped by the subsystem or pathway that their identifiers have in BiGG, VMH, KEGG or MetaCyc, so a group may be only a fragment of its pathway.

1. Malate synthase, EC 2.3.3.9
   Acetyl-CoA + Glyoxylate + H2O -> CoA + H+ + L-Malate  (cytosol)
   Genes: WP_033067997.1

2. Malic enzyme (NADP), EC 1.1.1.40
   L-Malate + NADP+ -> CO2 + NADPH + Pyruvate  (cytosol)
   Genes: WP_033067010.1 or WP_033070339.1

3. Inorganic diphosphatase, EC 3.6.1.1
   H2O + Diphosphate -> H+ + 2 Phosphate  (cytosol)
   Genes: WP_033069628.1 or WP_033070344.1 or WP_052065323.1

4. Inorganic triphosphatase, EC 3.6.1.25
   H2O + Inorganic triphosphate -> H+ + Phosphate + Diphosphate  (cytosol)
   Genes: WP_033069628.1 or WP_052065323.1

5. Phosphoenolpyruvate carboxykinase, EC 4.1.1.49
   ATP + Oxaloacetate -> ADP + CO2 + Phosphoenolpyruvate  (cytosol)
   Genes: WP_033070065.1

Subsystem: Anaplerotic Reactions